L-threonine biosynthesis

Organism: Cicer arietinum ICC4958
Source: Carietinum_icc4958Cyc enzyme list, placed on PMN pathways by enzyme name (computationally predicted pathway/genome database)

Reaction steps:
1. L-homoserine + ATP => H+ + O-phospho-L-homoserine + ADP (EC 2.7.1.39; HOMOSERKIN-RXN)
   enzyme: homoserine kinase, encoded by Ca_08741
2. O-phospho-L-homoserine + H2O => phosphate + L-threonine (EC 4.2.3.1; THRESYN-RXN)
   enzyme: threonine synthase, encoded by Ca_00297, Ca_28790

Genes (3): Ca_08741, Ca_00297, Ca_28790

Identifier: HOMOSER-THRESYN-PWY
Pathway class: L-threonine Biosynthesis
Part of: superpathway of L-threonine biosynthesis; superpathway of L-isoleucine biosynthesis I; superpathway of L-lysine, L-threonine and L-methionine biosynthesis II
Linked pathways: L-threonine -> L-isoleucine biosynthesis I (from threonine); L-homoserine -> L-homoserine biosynthesis
Evidence in the reference record: experimental

Summary (from the reference record of this pathway):
General Background: The amino-acid L-aspartate is central to the synthesis of several other amino-acids (see superpathway of lysine, threonine and methionine biosynthesis II), amongst those is L-threonine. Although the pathway presented here starts from L-homoserine, the branch point in aspartate metabolism leading to threonine is O-phospho-L-homoserine. The conversion of L-homoserine into L-threonine involves two enzymes: homoserine kinase and threonine synthase. Both of these steps are catalyzed in the chloroplast.
